Thymidylate biosynthesis in Neoasaia chiangmaiensis NBRC 101099

Genome GCF_002005465.1 (Alphaproteobacteria); 4 of 7 orthologous groups present.

- Dcd, dCTP deaminase (COG0717; EC 3.5.4.13): A0U93_RS14775 (WP_077808586.1, 183 aa)
  dCTP + H2O + H(+) = dUTP + NH4(+)
- Dut, dUTP pyrophosphatase (dUTPase) (COG0756; EC 3.6.1.23): A0U93_RS02965 (WP_077806030.1, 159 aa)
  dUTP + H2O = dUMP + diphosphate + H(+)
- ThyX, Thymidylate synthase, FAD-dependent (COG1351; EC 2.1.1.148): A0U93_RS13670 (WP_077807818.1, 302 aa)
  dUMP + (6R)-5,10-methylene-5,6,7,8-tetrahydrofolate + NADPH + H(+) = dTMP + (6S)-5,6,7,8-tetrahydrofolate + NADP(+)
- Tmk, Thymidylate kinase (COG0125; EC 2.7.4.9): A0U93_RS02840 (WP_077806009.1, 214 aa)
  dTMP + ATP = dTDP + ADP
Not found in this genome: NrdD (COG1328), Dut2 (COG4508), ThyA (COG0207)
